Cell wall organisation > cutin and suberin > cuticular lipid formation
Chara braunii, MapMan bin assignment (PLAZA 5.0)

Identifier: 21.9.1
Parent bin: Cell wall organisation > cutin and suberin
Child terms with annotated genes: Cell wall organisation > cutin and suberin > cuticular lipid formation > alkane-forming pathway (1)

Cell wall organisation > cutin and suberin > cuticular lipid formation > alkane-forming pathway (1):
CBR_g29425
